AGORA2 Eggerthella lenta DSM 15644: Arginine and proline metabolism
Organism: Eggerthella lenta DSM 15644
23 reactions and 52 genes.

- 5-Deoxyadenosine + H2O -> 5-deoxyribose + Adenine in the cytosol. 5-deoxyadenosine nuclosidase, no gene assigned.
- N(2)-acetyl-L-ornithine + 2-Oxoglutarate <-> 2-acetamido-5-oxopentanoate + L-glutamate in the cytosol. acetylornithine transaminase (EC 2.6.1.11), encoded by Eggerthella_lenta_DSM15644.CDS.1330_CDS or Eggerthella_lenta_DSM15644.CDS.1330 or Eggerthella_lenta_DSM15644.CDS.3406 or Eggerthella_lenta_DSM15644.CDS.3406_CDS.
- ATP + L-glutamate -> ADP + L-Glutamate 5-phosphate in the cytosol. glutamate 5-kinase (EC 2.7.2.11), encoded by Eggerthella_lenta_DSM15644.CDS.495_CDS or Eggerthella_lenta_DSM15644.CDS.495.
- L-Glutamate 5-phosphate + H+ + NADPH <-> L-Glutamate 5-semialdehyde + NADP+ + phosphate in the cytosol. Glutamate-5-semialdehyde dehydrogenase, reversible (EC 1.2.1.41), encoded by Eggerthella_lenta_DSM15644.CDS.494 or Eggerthella_lenta_DSM15644.CDS.494_CDS.
- N(2)-acetyl-L-ornithine + L-glutamate <-> N-acetyl-L-glutamate(2-) + Ornithine in the cytosol. ornithine transacetylase (EC 2.3.1.35), encoded by Eggerthella_lenta_DSM15644.CDS.1328 or Eggerthella_lenta_DSM15644.CDS.1920_CDS or Eggerthella_lenta_DSM15644.CDS.1920 or Eggerthella_lenta_DSM15644.CDS.1328_CDS.
- N-acetyl-L-glutamate(2-) + ATP -> N-acetyl-L-gamma-glutamyl phosphate(3-) + ADP in the cytosol. acetylglutamate kinase (EC 2.7.2.8), encoded by (Eggerthella_lenta_DSM15644.CDS.1329 or Eggerthella_lenta_DSM15644.CDS.1329_CDS or Eggerthella_lenta_DSM15644.CDS.3405_CDS or Eggerthella_lenta_DSM15644.CDS.3405) or (Eggerthella_lenta_DSM15644.CDS.1329 or Eggerthella_lenta_DSM15644.CDS.1329_CDS or Eggerthella_lenta_DSM15644.CDS.3405_CDS or Eggerthella_lenta_DSM15644.CDS.3405).
- 4-Aminobutanoate + L-arginine <-> 4-Guanidinobutanoate + Ornithine in the cytosol. L-Arginine:glycine amidinotransferase, encoded by Eggerthella_lenta_DSM15644.CDS.2587_CDS or Eggerthella_lenta_DSM15644.CDS.2587.
- 2-Oxoglutarate + Ornithine -> L-Glutamate 5-semialdehyde + L-glutamate in the cytosol. ornithine transaminase (EC 2.6.1.13), no gene assigned.
- agmatinium(2+) + H2O -> N-Carbamoylputrescine + Ammonium in the cytosol. Agmantine deiminase (EC 3.5.3.12), encoded by Eggerthella_lenta_DSM15644.CDS.2569 or Eggerthella_lenta_DSM15644.CDS.2676 or Eggerthella_lenta_DSM15644.CDS.1238 or Eggerthella_lenta_DSM15644.CDS.2676_CDS or Eggerthella_lenta_DSM15644.CDS.2684_CDS or Eggerthella_lenta_DSM15644.CDS.2684 or Eggerthella_lenta_DSM15644.CDS.1238_CDS or Eggerthella_lenta_DSM15644.CDS.2569_CDS.
- Allophanate + H2O + 3 H+ -> 2 CO2 + 2 Ammonium in the cytosol. allophanate hydrolase (EC 3.5.1.54), encoded by (Eggerthella_lenta_DSM15644.CDS.3305_CDS or Eggerthella_lenta_DSM15644.CDS.3305) and (Eggerthella_lenta_DSM15644.CDS.3304_CDS or Eggerthella_lenta_DSM15644.CDS.3304).
- 4-Guanidinobutanamide + H2O -> 4-Guanidinobutanoate + Ammonium in the cytosol. amidase (EC 3.5.1.4), encoded by Eggerthella_lenta_DSM15644.CDS.911_CDS or Eggerthella_lenta_DSM15644.CDS.911.
- H2O + 2-Phenylacetamide -> Ammonium + phenylacetate in the cytosol. amidase (EC 3.5.1.4), encoded by Eggerthella_lenta_DSM15644.CDS.911 or Eggerthella_lenta_DSM15644.CDS.911_CDS.
- Acetamide + H2O -> Acetate + Ammonium in the cytosol. amidase (EC 3.5.1.4), encoded by Eggerthella_lenta_DSM15644.CDS.911 or Eggerthella_lenta_DSM15644.CDS.911_CDS.
- Acrylamide + H2O -> acrylate + Ammonium in the cytosol. amidase (EC 3.5.1.4), encoded by Eggerthella_lenta_DSM15644.CDS.911 or Eggerthella_lenta_DSM15644.CDS.911_CDS.
- L-arginine + H2O -> L-citrulline + Ammonium in the cytosol. Arginine deiminase (EC 3.5.3.6), encoded by (Eggerthella_lenta_DSM15644.CDS.421 or Eggerthella_lenta_DSM15644.CDS.3180 or Eggerthella_lenta_DSM15644.CDS.421_CDS or Eggerthella_lenta_DSM15644.CDS.3180_CDS) or (Eggerthella_lenta_DSM15644.CDS.3180_CDS or Eggerthella_lenta_DSM15644.CDS.421 or Eggerthella_lenta_DSM15644.CDS.3180 or Eggerthella_lenta_DSM15644.CDS.421_CDS).
- ATP + CO2 + Ammonium <-> ADP + Carbamoyl phosphate + 2 H+ in the cytosol. Carbamate kinase (EC 2.7.2.2), encoded by Eggerthella_lenta_DSM15644.CDS.2677_CDS or Eggerthella_lenta_DSM15644.CDS.419 or Eggerthella_lenta_DSM15644.CDS.419_CDS or Eggerthella_lenta_DSM15644.CDS.2685 or Eggerthella_lenta_DSM15644.CDS.2677 or Eggerthella_lenta_DSM15644.CDS.2685_CDS.
- 2-Oxoglutarate + erythro-4-hydroxy-L-glutamate(1-) -> 4-hydroxy-2-oxoglutarate(2-) + L-glutamate in the cytosol. L-Erythro-4-Hydroxyglutamate:2-Oxoglutarate Aminotransferase (EC 2.6.1.1), encoded by Eggerthella_lenta_DSM15644.CDS.2003 or Eggerthella_lenta_DSM15644.CDS.3177_CDS or Eggerthella_lenta_DSM15644.CDS.3177 or Eggerthella_lenta_DSM15644.CDS.2003_CDS.
- gamma-glutamyl-gamma-butyraldehyde + H2O + NADP+ <-> gamma-glutamyl-gamma aminobutyric acid + 2 H+ + NADPH in the cytosol. gamma-glutamyl-gamma aminobutyric acid dehydrogenase (EC 1.2.1.-), encoded by Eggerthella_lenta_DSM15644.CDS.2850_CDS or Eggerthella_lenta_DSM15644.CDS.2850.
- gamma-glutamyl-gamma-butyraldehyde + H2O + NAD+ <-> gamma-glutamyl-gamma aminobutyric acid + 2 H+ + NADH in the cytosol. Gamma-glutamyl-gamma aminobutyric acid dehydrogenase, NAD (EC 1.2.1.-), encoded by Eggerthella_lenta_DSM15644.CDS.2850 or Eggerthella_lenta_DSM15644.CDS.2850_CDS.
- 5-Methylthio-5-deoxy-D-ribose 1-phosphate <-> 5-Methylthio-5-deoxy-D-ribulose 1-phosphate in the cytosol. 5-Methylthioribose-1-Phosphate Isomerase (EC 5.3.1.23), encoded by Eggerthella_lenta_DSM15644.CDS.263_CDS or Eggerthella_lenta_DSM15644.CDS.263.
- NADP+ + L-proline <-> 1-Pyrroline-5-carboxylate + 2 H+ + NADPH in the cytosol. L-ProlineNADP+ 5-oxidoreductase (EC 1.5.1.2), encoded by Eggerthella_lenta_DSM15644.CDS.2757_CDS or Eggerthella_lenta_DSM15644.CDS.2757.
- NAD+ + L-proline -> 1-Pyrroline-5-carboxylate + 2 H+ + NADH in the cytosol. L-ProlineNAD+ 5-Oxidoreductase (EC 1.5.1.2, 1.5.99.8), encoded by Eggerthella_lenta_DSM15644.CDS.2757_CDS or Eggerthella_lenta_DSM15644.CDS.2757.
- 2 H2O + 2 H+ + N2-Succinyl-L-arginine -> CO2 + 2 Ammonium + N2-Succinyl-L-ornithine in the cytosol. Succinylarginine dihydrolase (EC 2.6.1.69), encoded by Eggerthella_lenta_DSM15644.CDS.3180_CDS or Eggerthella_lenta_DSM15644.CDS.421_CDS or Eggerthella_lenta_DSM15644.CDS.421 or Eggerthella_lenta_DSM15644.CDS.3180.